One subsystem of EMBL GEMs Bradyrhizobium erythrophlei GAS138, a genome-scale metabolic model of Bradyrhizobium erythrophlei GAS138: 3 reactions and 8 genes.
The model file names no subsystems; reactions are grouped by the subsystem or pathway that their identifiers have in BiGG, VMH, KEGG or MetaCyc, so a group may be only a fragment of its pathway.

1. Acyl-CoA dehydrogenase (butanoyl-CoA), EC 1.3.99.2
   Crotonoyl-CoA + H+ + NADH -> Butanoyl-CoA + NAD+  (cytosol)
   Genes: WP_079604941.1 or WP_079607286.1 or WP_079607583.1

2. Acyl-CoA dehydrogenase (hexanoyl-CoA), EC 1.3.1.44
   H+ + Trans-Hex-2-enoyl-CoA + NADH -> Hexanoyl-CoA (n-C6:0CoA) + NAD+  (cytosol)
   Genes: WP_079600587.1 or WP_079604941.1

3. Fatty acid  CoA ligase  tetradecanoate
   ATP + CoA + Tetradecanoate (n-C14:0) -> AMP + Diphosphate + Tetradecanoyl-CoA (n-C14:0CoA)  (cytosol)
   Genes: WP_079604532.1 or WP_079605655.1 or WP_079606448.1 or WP_079607486.1

Genes: WP_079604941.1, WP_079607286.1, WP_079607583.1, WP_079600587.1, WP_079604532.1, WP_079605655.1, WP_079606448.1, WP_079607486.1

Subsystem: Fatty Acid Degradation